# Arginine and proline metabolism - Bombus bifarius (two-form bumblebee)
KEGG pathway bbif00330
Organism: Bombus bifarius (two-form bumblebee) (Eukaryotes > Animals > Insects > Hymenoptera)
Genes are placed on KEGG's reference pathway by orthology. The organism may not use every step.
Class: Metabolism > Amino acid metabolism

Proline metabolism (module M00972, complete in this genome):
Step 1: L-Ornithine <=> L-Glutamate 5-semialdehyde. L-Ornithine + 2-Oxoglutarate <=> L-Glutamate 5-semialdehyde + L-Glutamate (R00667, EC 2.6.1.13). Catalysed by ornithine--oxo-acid transaminase: Oat (117209838).
Step 2: L-Glutamate 5-semialdehyde <=> (S)-1-Pyrroline-5-carboxylate. L-Glutamate 5-semialdehyde <=> (S)-1-Pyrroline-5-carboxylate + H2O (R03314). Non-enzymatic.
Step 3: (S)-1-Pyrroline-5-carboxylate <=> L-Proline. L-Proline + NAD+ <=> (S)-1-Pyrroline-5-carboxylate + NADH + H+ (R01248, EC 1.5.1.2). Catalysed by pyrroline-5-carboxylate reductase: 117208741, P5cr (117214773). Alternatively: L-Proline + NADP+ <=> (S)-1-Pyrroline-5-carboxylate + NADPH + H+ (R01251, EC 1.5.1.2). Catalysed by pyrroline-5-carboxylate reductase: 117208741, P5cr.
Step 4: L-Proline => (S)-1-Pyrroline-5-carboxylate. L-Proline + Quinone <=> (S)-1-Pyrroline-5-carboxylate + Hydroquinone (R01253, EC 1.5.5.2). Catalysed by proline dehydrogenase: slgA (117204160).

Proline biosynthesis, glutamate => proline (module M00015, complete in this genome):
Step 1: L-Glutamate => L-Glutamyl 5-phosphate. ATP + L-Glutamate <=> ADP + L-Glutamyl 5-phosphate (R00239, EC 2.7.2.11). Catalysed by delta-1-pyrroline-5-carboxylate synthetase: P5CS (117210817).
Step 2: L-Glutamyl 5-phosphate => L-Glutamate 5-semialdehyde. L-Glutamate 5-semialdehyde + Orthophosphate + NADP+ <=> L-Glutamyl 5-phosphate + NADPH + H+ (R03313, EC 1.2.1.41). Catalysed by delta-1-pyrroline-5-carboxylate synthetase: P5CS.
Step 3: L-Glutamate 5-semialdehyde <=> (S)-1-Pyrroline-5-carboxylate. L-Glutamate 5-semialdehyde <=> (S)-1-Pyrroline-5-carboxylate + H2O (R03314). Non-enzymatic.
Step 4: (S)-1-Pyrroline-5-carboxylate <=> L-Proline. Reaction R01251 (117208741, P5cr), as in step 3 of module M00972.

Polyamine biosynthesis, arginine => ornithine => putrescine (module M00134, complete in this genome):
Step 1: L-Arginine => L-Ornithine. L-Arginine + H2O <=> L-Ornithine + Urea (R00551, EC 3.5.3.1). Catalysed by arginase: arg (117214326).
Step 2: L-Ornithine => Putrescine. L-Ornithine <=> Putrescine + CO2 (R00670, EC 4.1.1.17). Catalysed by ornithine decarboxylase: 117211461, 117211477, 117211481.

Polyamine biosynthesis, arginine => agmatine => putrescine => spermidine (module M00133, partly present):
Step 1: L-Arginine => Agmatine. Reaction R00566. No gene is listed for this step.
Step 2: Agmatine => Putrescine. Reaction R01157. No gene is listed for this step.
Step 3: New starting compound: S-Adenosyl-L-methionine => S-Adenosylmethioninamine. S-Adenosyl-L-methionine + H+ <=> S-Adenosylmethioninamine + CO2 (R00178, EC 4.1.1.50). Catalysed by S-adenosylmethionine decarboxylase: SamDC (117211448).
Step 4: S-Adenosylmethioninamine + Putrescine => Spermidine. S-Adenosylmethioninamine + Putrescine <=> 5'-Methylthioadenosine + Spermidine (R01920, EC 2.5.1.16). Catalysed by spermidine synthase: SpdS (117213512).

GABA biosynthesis, eukaryotes, putrescine => GABA (module M00135, partly present):
Step 1: Putrescine => N-Acetylputrescine. Reaction R01156. No gene is listed for this step.
Step 2: N-Acetylputrescine => N4-Acetylaminobutanal. N-Acetylputrescine + H2O + Oxygen <=> N4-Acetylaminobutanal + Ammonia + Hydrogen peroxide (R04025, EC 1.4.3.4). Catalysed by monoamine oxidase: 117206316.
Step 3: N4-Acetylaminobutanal => 4-Acetamidobutanoate. N4-Acetylaminobutanal + NAD+ + H2O <=> 4-Acetamidobutanoate + NADH + H+ (R05050, EC 1.2.1.3). Catalysed by aldehyde dehydrogenase (NAD+): 117209568, Aldh (117215818); aldehyde dehydrogenase family 7 member A1: Aldh7A1 (117204862).
Step 4: 4-Acetamidobutanoate => 4-Aminobutanoate. Reaction R01987. No gene is listed for this step.

Further reactions:
L-Glutamate 5-semialdehyde => L-Glutamate. L-Glutamate 5-semialdehyde + NADP+ + H2O <=> L-Glutamate + NADPH + H+ (R13148, EC 1.2.1.88). Catalysed by 1-pyrroline-5-carboxylate dehydrogenase: P5CDh1 (117208835).
L-Arginine => L-Arginine phosphate. ATP + L-Arginine <=> ADP + L-Arginine phosphate (R00554, EC 2.7.3.3). Catalysed by arginine kinase: 117205492, Argk1 (117205695).
L-Arginine => N(omega)-Hydroxyarginine. L-Arginine + Oxygen + NADPH + H+ <=> N(omega)-Hydroxyarginine + NADP+ + H2O (R00558, EC 1.14.13.39). Catalysed by nitric-oxide synthase, brain: Nos (117209160).
N(omega)-Hydroxyarginine => Nitric oxide. NADPH + 2 N(omega)-Hydroxyarginine + 2 Oxygen + H+ <=> NADP+ + 2 Nitric oxide + 2 L-Citrulline + 2 H2O (R00111, EC 1.14.13.39). Catalysed by nitric-oxide synthase, brain: Nos.
4-Aminobutanoate => Homocarnosine. Homocarnosine + H2O <=> 4-Aminobutanoate + L-Histidine (R01992, EC 3.4.13.18). Catalysed by cytosolic nonspecific dipeptidase: Cndp2 (117210351).
4-Aminobutyraldehyde => 4-Aminobutanoate. 4-Aminobutyraldehyde + NADP+ + H2O <=> 4-Aminobutanoate + NADPH + H+ (R01986, EC 1.2.1.3). Catalysed by aldehyde dehydrogenase (NAD+): 117209568, Aldh; aldehyde dehydrogenase family 7 member A1: Aldh7A1.
4-Aminobutyraldehyde => 4-Aminobutanoate. 4-Aminobutyraldehyde + NAD+ + H2O <=> 4-Aminobutanoate + NADH + H+ (R02549, EC 1.2.1.3). Catalysed by aldehyde dehydrogenase (NAD+): 117209568, Aldh; aldehyde dehydrogenase family 7 member A1: Aldh7A1.
S-Adenosylmethioninamine + Spermidine => Spermine. S-Adenosylmethioninamine + Spermidine <=> 5'-Methylthioadenosine + Spermine (R02869, EC 2.5.1.22). Catalysed by spermine synthase: Sms (117215753).
Spermine => Spermidine. Spermine + Oxygen + H2O <=> Spermidine + 3-Aminopropanal + Hydrogen peroxide (R09076, EC 1.5.3.16). Catalysed by spermine oxidase: 117206422.
L-Glutamate 5-semialdehyde => L-Glutamate. L-Glutamate 5-semialdehyde + NAD+ + H2O <=> L-Glutamate + NADH + H+ (R00245, EC 1.2.1.88). Catalysed by 1-pyrroline-5-carboxylate dehydrogenase: P5CDh1.
(S)-1-Pyrroline-5-carboxylate => L-Glutamate. (S)-1-Pyrroline-5-carboxylate + NAD+ + 2 H2O <=> L-Glutamate + NADH + H+ (R00707, EC 1.2.1.88). Catalysed by 1-pyrroline-5-carboxylate dehydrogenase: P5CDh1.
L-Proline => Hydroxyproline. L-Proline + 2-Oxoglutarate + Oxygen <=> Hydroxyproline + Succinate + CO2 (R01252, EC 1.14.11.2). Catalysed by prolyl 4-hydroxylase: PH4alphaEFB (117208713).
L-1-Pyrroline-3-hydroxy-5-carboxylate => Hydroxyproline. Hydroxyproline + NAD+ <=> L-1-Pyrroline-3-hydroxy-5-carboxylate + NADH + H+ (R03291, EC 1.5.1.2). Catalysed by pyrroline-5-carboxylate reductase: 117208741, P5cr.
L-1-Pyrroline-3-hydroxy-5-carboxylate => Hydroxyproline. Hydroxyproline + NADP+ <=> L-1-Pyrroline-3-hydroxy-5-carboxylate + NADPH + H+ (R03293, EC 1.5.1.2). Catalysed by pyrroline-5-carboxylate reductase: 117208741, P5cr.
L-4-Hydroxyglutamate semialdehyde => L-erythro-4-Hydroxyglutamate. L-erythro-4-Hydroxyglutamate + NADH + H+ <=> L-4-Hydroxyglutamate semialdehyde + NAD+ + H2O (R05051, EC 1.2.1.88). Catalysed by 1-pyrroline-5-carboxylate dehydrogenase: P5CDh1.
L-erythro-4-Hydroxyglutamate => (4R)-4-Hydroxy-2-oxoglutarate. L-erythro-4-Hydroxyglutamate + 2-Oxoglutarate <=> (4R)-4-Hydroxy-2-oxoglutarate + L-Glutamate (R05052, EC 2.6.1.1). Catalysed by aspartate aminotransferase, cytoplasmic: Got1 (117205644); aspartate aminotransferase, mitochondrial: Got2 (117210710).
L-1-Pyrroline-3-hydroxy-5-carboxylate => L-erythro-4-Hydroxyglutamate. L-1-Pyrroline-3-hydroxy-5-carboxylate + NAD+ + 2 H2O <=> L-erythro-4-Hydroxyglutamate + NADH + H+ (R04444, EC 1.2.1.88). Catalysed by 1-pyrroline-5-carboxylate dehydrogenase: P5CDh1.
L-1-Pyrroline-3-hydroxy-5-carboxylate => L-erythro-4-Hydroxyglutamate. L-1-Pyrroline-3-hydroxy-5-carboxylate + NADP+ + 2 H2O <=> L-erythro-4-Hydroxyglutamate + NADPH + H+ (R04445, EC 1.2.1.88). Catalysed by 1-pyrroline-5-carboxylate dehydrogenase: P5CDh1.

Modules complete in this genome:
Polyamine biosynthesis, arginine => ornithine => putrescine (M00134)
Proline biosynthesis, glutamate => proline (M00015)
Proline degradation, proline => glutamate (M00970)
Proline metabolism (M00972)
